# Coenzyme metabolism > phylloquinone biosynthesis > 2-succinylbenzoate:CoA ligase (MenE)

Organism: Prasinoderma coloniale
Source: MapMan bin assignment (PLAZA 5.0)

Genes assigned to this bin (1):
- PRCOL_00003528

Identifier: 7.14.4
Parent bin: Coenzyme metabolism > phylloquinone biosynthesis
